EMBL GEMs Pasteurella skyensis DSM 24204: Transport, Outer Membrane Porin
Organism: Pasteurella skyensis DSM 24204
180 reactions and 4 genes.
The model file names no subsystems; reactions are grouped by the subsystem or pathway that their identifiers have in BiGG, VMH, KEGG or MetaCyc, so a group may be only a fragment of its pathway.

reaction | equation | compartment | EC | gene rule | PMID
23cAMP transport via diffusion (extracellular to periplasm) | 2',3'-Cyclic AMP [extracellular space] <-> 2',3'-Cyclic AMP [periplasm] | several | - | A6B44_RS02545 [WP_090921729_1] | -
23cCMP transport via diffusion (extracellular to periplasm) | 2',3'-Cyclic CMP [extracellular space] <-> 2',3'-Cyclic CMP [periplasm] | several | - | A6B44_RS02545 [WP_090921729_1] | -
23cGMP transport via diffusion (extracellular to periplasm) | 2',3'-Cyclic GMP [extracellular space] <-> 2',3'-Cyclic GMP [periplasm] | several | - | A6B44_RS02545 [WP_090921729_1] | -
23cUMP transport via diffusion (extracellular to periplasm) | 2',3'-Cyclic UMP [extracellular space] <-> 2',3'-Cyclic UMP [periplasm] | several | - | A6B44_RS02545 [WP_090921729_1] | -
D Glycerate 2 phosphate transport via diffusion extracellular to periplasm | D-Glycerate 2-phosphate [extracellular space] <-> D-Glycerate 2-phosphate [periplasm] | several | - | mak [WP_090920727_1] | -
Dihydroxyphenylacetaldehyde transport via diffusion (extracellular to periplasm) | 3,4-Dihydroxyphenylacetaldehyde [extracellular space] <-> 3,4-Dihydroxyphenylacetaldehyde [periplasm] | several | - | A6B44_RS02545 [WP_090921729_1] | -
3AMP transport via diffusion (extracellular to periplasm) | 3'-AMP [extracellular space] <-> 3'-AMP [periplasm] | several | - | A6B44_RS02545 [WP_090921729_1] | -
3CMP transport via diffusion (extracellular to periplasm) | 3'-cmp [extracellular space] <-> 3'-cmp [periplasm] | several | - | A6B44_RS02545 [WP_090921729_1] | -
3GMP transport via diffusion (extracellular to periplasm) | 3'-GMP [extracellular space] <-> 3'-GMP [periplasm] | several | - | A6B44_RS02545 [WP_090921729_1] | -
LalaDgluMdap (tripeptide) transport via diffusion (extracellular to periplasm) | L-alanine-D-glutamate-meso-2,6-diaminoheptanedioate [extracellular space] <-> L-alanine-D-glutamate-meso-2,6-diaminoheptanedioate [periplasm] | several | - | A6B44_RS02545 [WP_090921729_1] | -
3 Phospho D glycerate transport via diffusion extracellular to periplasm | 3-Phospho-D-glycerate [extracellular space] <-> 3-Phospho-D-glycerate [periplasm] | several | - | mak [WP_090920727_1] | -
3UMP transport via diffusion (extracellular to periplasm) | 3'-UMP [extracellular space] <-> 3'-UMP [periplasm] | several | - | A6B44_RS02545 [WP_090921729_1] | -
LalaDgluMdapDala (pentapeptide) transport via diffusion (extracellular to periplasm) | L-alanine-D-glutamate-meso-2,6-diaminoheptanedioate-D-alanine [extracellular space] <-> L-alanine-D-glutamate-meso-2,6-diaminoheptanedioate-D-alanine [periplasm] | several | - | A6B44_RS02545 [WP_090921729_1] | -
4-aminobutyrate transport via diffusion (extracellular to periplasm) | 4-Aminobutanoate [extracellular space] <-> 4-Aminobutanoate [periplasm] | several | - | A6B44_RS02545 [WP_090921729_1] | -
Acetaldehyde transport via diffusion (extracellular to periplasm) | Acetaldehyde [extracellular space] <-> Acetaldehyde [periplasm] | several | - | A6B44_RS02545 [WP_090921729_1] | -
N-acetyl-D-galactosamine 1-phosphate transport via diffusion (extracellular to periplasm) | N-Acetyl-D-galactosamine 1-phosphate [extracellular space] <-> N-Acetyl-D-galactosamine 1-phosphate [periplasm] | several | - | A6B44_RS02545 [WP_090921729_1] | -
N-acetyl-D-glucosamine 1-phosphate transport via diffusion (extracellular to periplasm) | N-Acetyl-D-glucosamine 1-phosphate [extracellular space] <-> N-Acetyl-D-glucosamine 1-phosphate [periplasm] | several | - | A6B44_RS02545 [WP_090921729_1] | -
N-Acetyl-D-glucosamine transport via diffusion (extracellular to periplasm) | N-Acetyl-D-glucosamine [extracellular space] <-> N-Acetyl-D-glucosamine [periplasm] | several | - | A6B44_RS02545 [WP_090921729_1] | -
Cisaconitat transport via diffusion extracellular to periplasm | Cis-Aconitate [extracellular space] <-> Cis-Aconitate [periplasm] | several | - | mak [WP_090920727_1] | -
O-Acetyl-L-serine transport via diffusion (extracellular to periplasm) | O-Acetyl-L-serine [extracellular space] <-> O-Acetyl-L-serine [periplasm] | several | - | A6B44_RS02545 [WP_090921729_1] | -
Acetate transport via diffusion (extracellular to periplasm) | Acetate [extracellular space] <-> Acetate [periplasm] | several | - | A6B44_RS02545 [WP_090921729_1] or A6B44_RS06970 [WP_090922798_1] | -
Adenine transport via diffusion (extracellular to periplasm) | Adenine [extracellular space] <-> Adenine [periplasm] | several | - | A6B44_RS02545 [WP_090921729_1] | -
Agmatine transport via diffusion (extracellular to periplasm) | Agmatine [extracellular space] <-> Agmatine [periplasm] | several | - | A6B44_RS02545 [WP_090921729_1] | -
Aminoimidazole riboside transport via diffusion extracellular to periplasm | Aminoimidazole-riboside [extracellular space] <-> Aminoimidazole-riboside [periplasm] | several | - | mak [WP_090920727_1] | -
D-alanyl-D-alanine (DalaDala) transport via diffusion (extracellular to periplasm) | D-Alanyl-D-alanine [extracellular space] <-> D-Alanyl-D-alanine [periplasm] | several | - | A6B44_RS02545 [WP_090921729_1] | -
L-alanine transport via diffusion (extracellular to periplasm) | L-Alanine [extracellular space] <-> L-Alanine [periplasm] | several | - | A6B44_RS02545 [WP_090921729_1] | -
AMP transport via diffusion (extracellular to periplasm) | AMP [extracellular space] <-> AMP [periplasm] | several | - | A6B44_RS02545 [WP_090921729_1] | -
GlcNAc-anhMurNAc transport via diffusion (extracellular to periplasm) | N-Acetyl-D-glucosamine(anhydrous)N-Acetylmuramic acid [extracellular space] <-> N-Acetyl-D-glucosamine(anhydrous)N-Acetylmuramic acid [periplasm] | several | - | A6B44_RS02545 [WP_090921729_1] | -
L-arabinose transport via diffusion (extracellular to periplasm) | L-Arabinose [extracellular space] <-> L-Arabinose [periplasm] | several | - | A6B44_RS02545 [WP_090921729_1] | -
L-arginine transport via diffusion (extracellular to periplasm) | L-Arginine [extracellular space] <-> L-Arginine [periplasm] | several | - | A6B44_RS02545 [WP_090921729_1] | -
L-ascorbate transport via diffusion (extracellular to periplasm) | L-Ascorbate [extracellular space] <-> L-Ascorbate [periplasm] | several | - | A6B44_RS02545 [WP_090921729_1] | -
L-asparagine transport via diffusion (extracellular to periplasm) | L-Asparagine [extracellular space] <-> L-Asparagine [periplasm] | several | - | A6B44_RS02545 [WP_090921729_1] | -
Arsenite transport via diffusion (extracellular to periplasm) | Arsenite [extracellular space] <-> Arsenite [periplasm] | several | - | A6B44_RS02545 [WP_090921729_1] | -
L-aspartate transport via diffusion (extracellular to periplasm) | L-Aspartate [extracellular space] <-> L-Aspartate [periplasm] | several | - | A6B44_RS02545 [WP_090921729_1] | -
Butyrate transport via diffusion (extracellular to periplasm) | Butyrate (n-C4:0) [extracellular space] <-> Butyrate (n-C4:0) [periplasm] | several | - | A6B44_RS02545 [WP_090921729_1] or A6B44_RS06970 [WP_090922798_1] | -
Calcium (Ca+2) transport via diffusion (extracellular to periplasm) | Calcium [extracellular space] <-> Calcium [periplasm] | several | 3.6.3.8 | A6B44_RS02545 [WP_090921729_1] or A6B44_RS06970 [WP_090922798_1] | -
Cadmium (Cd+2) transport via diffusion (extracellular to periplasm) | Cadmium [extracellular space] <-> Cadmium [periplasm] | several | - | A6B44_RS02545 [WP_090921729_1] or A6B44_RS06970 [WP_090922798_1] | -
L-Cysteinylglycine transport via diffusion (extracellular to periplasm) | Cys-Gly [extracellular space] <-> Cys-Gly [periplasm] | several | - | A6B44_RS02545 [WP_090921729_1] | -
Choline transport via diffusion (extracellular to periplasm) | Choline [extracellular space] <-> Choline [periplasm] | several | - | A6B44_RS02545 [WP_090921729_1] | -
Chitobiose transport via diffusion (extracellular to periplasm) | N,N'-diacetylchitobiose [extracellular space] <-> N,N'-diacetylchitobiose [periplasm] | several | - | - | -
Cellobiose transport transport via diffusion extracellular to periplasm | Cellobiose [extracellular space] <-> Cellobiose [periplasm] | several | - | mak [WP_090920727_1] | -
Cellobiose transport via permease | Cellobiose [periplasm] -> Cellobiose [cytosol] | several | - | - | -
Chloride (Cl-1) transport via diffusion (extracellular to periplasm) | Chloride [extracellular space] <-> Chloride [periplasm] | several | - | A6B44_RS02545 [WP_090921729_1] or A6B44_RS06970 [WP_090922798_1] | -
CMP transport via diffusion (extracellular to periplasm) | CMP [extracellular space] <-> CMP [periplasm] | several | - | A6B44_RS02545 [WP_090921729_1] | -
CO2 transport via diffusion (extracellular to periplasm) | CO2 [extracellular space] <-> CO2 [periplasm] | several | - | A6B44_RS02545 [WP_090921729_1] or A6B44_RS06970 [WP_090922798_1] | -
Cobalt (Co+2) transport via diffusion (extracellular to periplasm) | Co2+ [extracellular space] <-> Co2+ [periplasm] | several | - | A6B44_RS02545 [WP_090921729_1] or A6B44_RS06970 [WP_090922798_1] | -
Copper (Cu+2) transport via diffusion (extracellular to periplasm) | Cu2+ [extracellular space] <-> Cu2+ [periplasm] | several | - | A6B44_RS02545 [WP_090921729_1] or A6B44_RS06970 [WP_090922798_1] | -
Cyanide transport via diffusion (extracellular to periplasm) | Hydrogen cyanide [extracellular space] <-> Hydrogen cyanide [periplasm] | several | - | A6B44_RS02545 [WP_090921729_1] | -
L-cysteine transport via diffusion (extracellular to periplasm) | L-Cysteine [extracellular space] <-> L-Cysteine [periplasm] | several | - | A6B44_RS02545 [WP_090921729_1] | -
Cytidine transport via diffusion (extracellular to periplasm) | Cytidine [extracellular space] <-> Cytidine [periplasm] | several | - | A6B44_RS02545 [WP_090921729_1] | -
D-Alanine transport via diffusion (extracellular to periplasm) | D-Alanine [extracellular space] <-> D-Alanine [periplasm] | several | - | A6B44_RS02545 [WP_090921729_1] | -
DAMP transport via diffusion (extracellular to periplasm) | DAMP [extracellular space] <-> DAMP [periplasm] | several | - | A6B44_RS02545 [WP_090921729_1] | -
D-arabinose transport via diffusion (extracellular to periplasm) | D Arabinose [extracellular space] <-> D Arabinose [periplasm] | several | - | mak [WP_090920727_1] | -
Decanoate transport via diffusion (extracellular to periplasm) | Decanoate (n-C10:0) [extracellular space] <-> Decanoate (n-C10:0) [periplasm] | several | - | A6B44_RS02545 [WP_090921729_1] | -
DCMP transport via diffusion (extracellular to periplasm) | DCMP [extracellular space] <-> DCMP [periplasm] | several | - | A6B44_RS02545 [WP_090921729_1] | -
DGMP transport via diffusion (extracellular to periplasm) | DGMP [extracellular space] <-> DGMP [periplasm] | several | - | A6B44_RS02545 [WP_090921729_1] | -
Deoxyguanosine transport via diffusion (extracellular to periplasm) | Deoxyguanosine [extracellular space] <-> Deoxyguanosine [periplasm] | several | - | A6B44_RS02545 [WP_090921729_1] | -
Dihydroxyacetone transport via diffusion (extracellular to periplasm) | Dihydroxyacetone [extracellular space] <-> Dihydroxyacetone [periplasm] | several | - | A6B44_RS02545 [WP_090921729_1] | -
DIMP transport via diffusion (extracellular to periplasm) | DIMP [extracellular space] <-> DIMP [periplasm] | several | - | A6B44_RS02545 [WP_090921729_1] | -
Deoxyinosine transport via diffusion (extracellular to periplasm) | Deoxyinosine [extracellular space] <-> Deoxyinosine [periplasm] | several | - | A6B44_RS02545 [WP_090921729_1] | -
D-lactate transport via diffusion (extracellular to periplasm) | D-Lactate [extracellular space] <-> D-Lactate [periplasm] | several | - | A6B44_RS02545 [WP_090921729_1] | -
Dimethyl sulfoxide transport via diffusion (extracellular to periplasm) | Dimethyl sulfoxide [extracellular space] <-> Dimethyl sulfoxide [periplasm] | several | - | A6B44_RS02545 [WP_090921729_1] | -
Dimethyl sulfide transport via diffusion (extracellular to periplasm) | Dimethyl sulfide [extracellular space] <-> Dimethyl sulfide [periplasm] | several | - | A6B44_RS02545 [WP_090921729_1] | -
Dopamine transport via diffusion (extracellular to periplasm) | Dopamine [extracellular space] <-> Dopamine [periplasm] | several | - | A6B44_RS02545 [WP_090921729_1] | -
Deoxyribose transport via diffusion extracellular to periplasm | Deoxyribose [extracellular space] <-> Deoxyribose [periplasm] | several | - | mak [WP_090920727_1] | -
DTMP transport via diffusion (extracellular to periplasm) | DTMP [extracellular space] <-> DTMP [periplasm] | several | - | A6B44_RS02545 [WP_090921729_1] | -
DUMP transport via diffusion (extracellular to periplasm) | DUMP [extracellular space] <-> DUMP [periplasm] | several | - | A6B44_RS02545 [WP_090921729_1] | -
Ethanol transport via diffusion (extracellular to periplasm) | Ethanol [extracellular space] <-> Ethanol [periplasm] | several | - | A6B44_RS02545 [WP_090921729_1] or A6B44_RS06970 [WP_090922798_1] | -
Formaldehyde transport via diffusion (extracellular to periplasm) | Formaldehyde [extracellular space] <-> Formaldehyde [periplasm] | several | - | A6B44_RS02545 [WP_090921729_1] | -
Iron (II) transport via diffusion (extracellular to periplasm) | Fe2+ [extracellular space] <-> Fe2+ [periplasm] | several | - | A6B44_RS02545 [WP_090921729_1] or A6B44_RS06970 [WP_090922798_1] | -
Iron (III) transport via diffusion (extracellular to periplasm) | Fe3+ [extracellular space] <-> Fe3+ [periplasm] | several | - | A6B44_RS02545 [WP_090921729_1] or A6B44_RS06970 [WP_090922798_1] | -
Formamide transport via diffusion extracellular to periplasm | Formamide [extracellular space] <-> Formamide [periplasm] | several | - | mak [WP_090920727_1] | -
Formate transport via diffusion (extracellular to periplasm) | Formate [extracellular space] <-> Formate [periplasm] | several | - | A6B44_RS02545 [WP_090921729_1] or A6B44_RS06970 [WP_090922798_1] | -
D-fructose transport via diffusion (extracellular to periplasm) | D-Fructose [extracellular space] <-> D-Fructose [periplasm] | several | - | A6B44_RS02545 [WP_090921729_1] | -
L-fucose transport via diffusion (extracellular to periplasm) | L-Fucose [extracellular space] <-> L-Fucose [periplasm] | several | - | A6B44_RS02545 [WP_090921729_1] | -
Fumarate transport via diffusion (extracellular to periplasm) | Fumarate [extracellular space] <-> Fumarate [periplasm] | several | - | A6B44_RS02545 [WP_090921729_1] | -
D-glucose 1-phosphate transport via diffusion | D-Glucose 1-phosphate [extracellular space] <-> D-Glucose 1-phosphate [periplasm] | several | - | A6B44_RS02545 [WP_090921729_1] | -
Glycero-3-phosphocholine transport via diffusion (extracellular to periplasm) | Sn-Glycero-3-phosphocholine [extracellular space] <-> Sn-Glycero-3-phosphocholine [periplasm] | several | - | A6B44_RS02545 [WP_090921729_1] | -
Glycero-3-phosphoethanolamine transport via diffusion (extracellular to periplasm) | Sn-Glycero-3-phosphoethanolamine [extracellular space] <-> Sn-Glycero-3-phosphoethanolamine [periplasm] | several | - | A6B44_RS02545 [WP_090921729_1] | -
Glycero-3-phospho-1-inositol transport via diffusion (extracellular to periplasm) | Sn-Glycero-3-phospho-1-inositol [extracellular space] <-> Sn-Glycero-3-phospho-1-inositol [periplasm] | several | - | A6B44_RS02545 [WP_090921729_1] | -
Glycerophosphserine transport via diffusion (extracellular to periplasm) | Glycerophosphoserine [extracellular space] <-> Glycerophosphoserine [periplasm] | several | - | A6B44_RS02545 [WP_090921729_1] | -
D-galactose 1-phosphate transport via diffusion (extracellular to periplasm) | Alpha-D-Galactose 1-phosphate [extracellular space] <-> Alpha-D-Galactose 1-phosphate [periplasm] | several | - | A6B44_RS02545 [WP_090921729_1] | -
Beta D-galactose transport via diffusion (extracellular to periplasm) | Beta D-Galactose [extracellular space] <-> Beta D-Galactose [periplasm] | several | - | A6B44_RS02545 [WP_090921729_1] | -
D-galactose transport via diffusion (extracellular to periplasm) | D-Galactose [extracellular space] <-> D-Galactose [periplasm] | several | - | A6B44_RS02545 [WP_090921729_1] | -
D-gluconate transport via diffusion (extracellular to periplasm) | D-Gluconate [extracellular space] <-> D-Gluconate [periplasm] | several | - | A6B44_RS02545 [WP_090921729_1] | -
Glucose transport via diffusion (extracellular to periplasm) | D-Glucose [extracellular space] <-> D-Glucose [periplasm] | several | - | A6B44_RS02545 [WP_090921729_1] | -
D-glucuronate 1-phosphate transport via diffusion (extracellular to periplasm) | D-Glucuronate 1-phosphate [extracellular space] <-> D-Glucuronate 1-phosphate [periplasm] | several | - | A6B44_RS02545 [WP_090921729_1] | -
D-glucuronat transport via diffusion (extracellular to periplasm) | D-Glucuronate [extracellular space] <-> D-Glucuronate [periplasm] | several | - | A6B44_RS02545 [WP_090921729_1] or A6B44_RS06970 [WP_090922798_1] | -
L-glutamine transport via diffusion (extracellular to periplasm) | L-Glutamine [extracellular space] <-> L-Glutamine [periplasm] | several | - | A6B44_RS02545 [WP_090921729_1] | -
L-glutamate transport via diffusion (extracellular to periplasm) | L-Glutamate [extracellular space] <-> L-Glutamate [periplasm] | several | - | A6B44_RS02545 [WP_090921729_1] | -
Glyceraldehyde transport via diffusion (extracellular to periplasm) | D-Glyceraldehyde [extracellular space] <-> D-Glyceraldehyde [periplasm] | several | - | A6B44_RS02545 [WP_090921729_1] | -
Glycine betaine transport via diffusion (extracellular to periplasm) | Glycine betaine [extracellular space] <-> Glycine betaine [periplasm] | several | - | A6B44_RS02545 [WP_090921729_1] | -
Glycerol-2-phosphate transport via diffusion (extracellular to periplasm) | Glycerol 2-phosphate [extracellular space] <-> Glycerol 2-phosphate [periplasm] | several | - | A6B44_RS02545 [WP_090921729_1] | -
Glycerol-3-phosphate transport via diffusion (extracellular to periplasm) | Glycerol 3-phosphate [extracellular space] <-> Glycerol 3-phosphate [periplasm] | several | - | A6B44_RS02545 [WP_090921729_1] | -
Glycolate transport via diffusion (extracellular to periplasm) | Glycolate [extracellular space] <-> Glycolate [periplasm] | several | - | A6B44_RS02545 [WP_090921729_1] | -
Glycerol transport via diffusion (extracellular to periplasm) | Glycerol [extracellular space] <-> Glycerol [periplasm] | several | - | A6B44_RS02545 [WP_090921729_1] or A6B44_RS06970 [WP_090922798_1] | -
Glycine transport via diffusion (extracellular to periplasm) | Glycine [extracellular space] <-> Glycine [periplasm] | several | - | A6B44_RS02545 [WP_090921729_1] | -
GMP transport via diffusion (extracellular to periplasm) | GMP [extracellular space] <-> GMP [periplasm] | several | - | A6B44_RS02545 [WP_090921729_1] | -
Guanosine transport via diffusion (extracellular to periplasm) | Guanosine [extracellular space] <-> Guanosine [periplasm] | several | - | A6B44_RS02545 [WP_090921729_1] | -
Glutathione transport via diffusion (extracellular to periplasm) | Reduced glutathione [extracellular space] <-> Reduced glutathione [periplasm] | several | - | A6B44_RS02545 [WP_090921729_1] | -
Hydrogen peroxide transport via diffusion (external) | Hydrogen peroxide [extracellular space] <-> Hydrogen peroxide [periplasm] | several | - | A6B44_RS02545 [WP_090921729_1] | -
H2O transport via diffusion (extracellular to periplasm) | H2O [extracellular space] <-> H2O [periplasm] | several | - | A6B44_RS02545 [WP_090921729_1] or A6B44_RS06970 [WP_090922798_1] or ompA [WP_090923125_1] (can also be spontaneous) | -
H2s transport via diffusion (extracellular to periplasm) | Hydrogen sulfide [extracellular space] <-> Hydrogen sulfide [periplasm] | several | - | A6B44_RS02545 [WP_090921729_1] | -
Hydrogen transport via diffusion (extracellular to periplasm) | H2 [extracellular space] <-> H2 [periplasm] | several | - | A6B44_RS02545 [WP_090921729_1] or A6B44_RS06970 [WP_090922798_1] | -
Mercury (Hg+2) transport via diffusion (extracellular to periplasm) | Hg2+ [extracellular space] <-> Hg2+ [periplasm] | several | - | A6B44_RS02545 [WP_090921729_1] | -
L-histidine transport via diffusion (extracellular to periplasm) | L-Histidine [extracellular space] <-> L-Histidine [periplasm] | several | - | A6B44_RS02545 [WP_090921729_1] | -
Proton transport via diffusion (extracellular to periplasm) | H+ [extracellular space] <-> H+ [periplasm] | several | - | A6B44_RS02545 [WP_090921729_1] or A6B44_RS06970 [WP_090922798_1] | -
Hexanoate transport via diffusion (extracellular to periplasm) | Hexanoate (n-C6:0) [extracellular space] <-> Hexanoate (n-C6:0) [periplasm] | several | - | A6B44_RS02545 [WP_090921729_1] | -
Hypoxanthine transport via diffusion (extracellular to periplasm) | Hypoxanthine [extracellular space] <-> Hypoxanthine [periplasm] | several | - | A6B44_RS02545 [WP_090921729_1] or A6B44_RS06970 [WP_090922798_1] | -
Citrate transport via diffusion extracellular to periplasm | Isocitrate [extracellular space] <-> Isocitrate [periplasm] | several | - | mak [WP_090920727_1] | -
L-isoleucine transport via diffusion (extracellular to periplasm) | L-Isoleucine [extracellular space] <-> L-Isoleucine [periplasm] | several | - | A6B44_RS02545 [WP_090921729_1] or A6B44_RS06970 [WP_090922798_1] | -
IMP transport via diffusion (extracellular to periplasm) | IMP [extracellular space] <-> IMP [periplasm] | several | - | A6B44_RS02545 [WP_090921729_1] | -
Indole transport via diffusion (extracellular to periplasm) | Indole [extracellular space] <-> Indole [periplasm] | several | - | A6B44_RS02545 [WP_090921729_1] | -
Inositol transport via diffusion (extracellular to periplasm) | Myo-Inositol [extracellular space] <-> Myo-Inositol [periplasm] | several | - | A6B44_RS02545 [WP_090921729_1] | -
Potassium transport via diffusion (extracellular to periplasm) | Potassium [extracellular space] <-> Potassium [periplasm] | several | - | A6B44_RS02545 [WP_090921729_1] or A6B44_RS06970 [WP_090922798_1] | -
L-alanyl-L-glutamate transport via diffusion (extracellular to periplasm) | L-alanine-L-glutamate [extracellular space] <-> L-alanine-L-glutamate [periplasm] | several | - | - | -
Lactose transport via diffusion (extracellular to periplasm) | Lactose [extracellular space] <-> Lactose [periplasm] | several | - | A6B44_RS02545 [WP_090921729_1] | -
L-leucine transport via diffusion (extracellular to periplasm) | L-Leucine [extracellular space] <-> L-Leucine [periplasm] | several | - | A6B44_RS02545 [WP_090921729_1] or A6B44_RS06970 [WP_090922798_1] | -
L-lactate transport via diffusion (extracellular to periplasm) | L-Lactate [extracellular space] <-> L-Lactate [periplasm] | several | - | A6B44_RS02545 [WP_090921729_1] | -
L-lysine transport via diffusion (extracellular to periplasm) | L-Lysine [extracellular space] <-> L-Lysine [periplasm] | several | - | A6B44_RS02545 [WP_090921729_1] or A6B44_RS06970 [WP_090922798_1] | -
Malate transport via diffusion (extracellular to periplasm) | L-Malate [extracellular space] <-> L-Malate [periplasm] | several | - | A6B44_RS02545 [WP_090921729_1] | -
Melibiose transport via diffusion (extracellular to periplasm) | Melibiose [extracellular space] <-> Melibiose [periplasm] | several | - | A6B44_RS02545 [WP_090921729_1] | -
Methanol transport via diffusion (extracellular to periplasm) | Methanol [extracellular space] <-> Methanol [periplasm] | several | - | A6B44_RS06970 [WP_090922798_1] | -
L-methionine transport via diffusion (extracellular to periplasm) | L-Methionine [extracellular space] <-> L-Methionine [periplasm] | several | - | A6B44_RS02545 [WP_090921729_1] | -
Magnesium (Mg+2) transport via diffusion (extracellular to periplasm) | Magnesium [extracellular space] <-> Magnesium [periplasm] | several | - | A6B44_RS02545 [WP_090921729_1] or A6B44_RS06970 [WP_090922798_1] | -
Manganese (Mn+2) transport via diffusion (extracellular to periplasm) | Mn2+ [extracellular space] <-> Mn2+ [periplasm] | several | - | A6B44_RS02545 [WP_090921729_1] or A6B44_RS06970 [WP_090922798_1] | -
Nitrious oxide transport via diffusion (extracellular to periplasm) | Nitrous oxide [extracellular space] <-> Nitrous oxide [periplasm] | several | - | A6B44_RS02545 [WP_090921729_1] | -
Nicotinic acid transport via diffusion (extracellular to periplasm) | Nicotinate [extracellular space] <-> Nicotinate [periplasm] | several | - | A6B44_RS02545 [WP_090921729_1] | -
Sodium transport via diffusion (extracellular to periplasm) | Sodium [extracellular space] <-> Sodium [periplasm] | several | - | A6B44_RS02545 [WP_090921729_1] or A6B44_RS06970 [WP_090922798_1] | -
Ammonia transport via diffusion (extracellular to periplasm) | Ammonium [extracellular space] <-> Ammonium [periplasm] | several | - | A6B44_RS02545 [WP_090921729_1] or A6B44_RS06970 [WP_090922798_1] (can also be spontaneous) | -
Nickel transport via diffusion (extracellular to periplasm) | Nickel [extracellular space] <-> Nickel [periplasm] | several | - | A6B44_RS02545 [WP_090921729_1] or A6B44_RS06970 [WP_090922798_1] | -
NMN transport via diffusion (extracellular to periplasm) | NMN [extracellular space] <-> NMN [periplasm] | several | - | A6B44_RS02545 [WP_090921729_1] | -
Nitrite transport via diffusion (extracellular to periplasm) | Nitrite [extracellular space] <-> Nitrite [periplasm] | several | - | A6B44_RS02545 [WP_090921729_1] or A6B44_RS06970 [WP_090922798_1] | -
Nitrate transport via diffusion (extracellular to periplasm) | Nitrate [extracellular space] <-> Nitrate [periplasm] | several | - | A6B44_RS02545 [WP_090921729_1] or A6B44_RS06970 [WP_090922798_1] | -
Nitric oxide transport via diffusion (extracellular to periplasm) | Nitric oxide [extracellular space] <-> Nitric oxide [periplasm] | several | - | A6B44_RS02545 [WP_090921729_1] | -
Oxygen transport via diffusion (extracellular to periplasm) | O2 [extracellular space] <-> O2 [periplasm] | several | - | A6B44_RS02545 [WP_090921729_1] | -
Oxaloacetate transport via diffusion extracellular to periplasm | Oxaloacetate [extracellular space] <-> Oxaloacetate [periplasm] | several | 5.3.2.2 | mak [WP_090920727_1] | -
Octanoate transport via diffusion (extracellular to periplasm) | Octanoate (n-C8:0) [extracellular space] <-> Octanoate (n-C8:0) [periplasm] | several | - | A6B44_RS02545 [WP_090921729_1] | -
Ornithine transport via diffusion (extracellular to periplasm) | Ornithine [extracellular space] <-> Ornithine [periplasm] | several | - | A6B44_RS02545 [WP_090921729_1] | -
Phenethylacetaldehyde transport via diffusion (extracellular to periplasm) | Phenylacetaldehyde [extracellular space] <-> Phenylacetaldehyde [periplasm] | several | - | A6B44_RS02545 [WP_090921729_1] | -
Phosphate transport via diffusion (extracellular to periplasm) | Phosphate [extracellular space] <-> Phosphate [periplasm] | several | - | A6B44_RS02545 [WP_090921729_1] or A6B44_RS06970 [WP_090922798_1] | -
Pantothenate transport via diffusion (extracellular to periplasm) | (R)-Pantothenate [extracellular space] <-> (R)-Pantothenate [periplasm] | several | - | A6B44_RS02545 [WP_090921729_1] | -
Propionate transport via diffusion | Propionate (n-C3:0) [extracellular space] <-> Propionate (n-C3:0) [periplasm] | several | - | A6B44_RS02545 [WP_090921729_1] or A6B44_RS06970 [WP_090922798_1] | -
3-phenylpropionate transport via diffusion (extracellular to periplasm) | Phenylpropanoate [extracellular space] <-> Phenylpropanoate [periplasm] | several | - | A6B44_RS02545 [WP_090921729_1] | -
L-Prolinylglycine transport via diffusion (extracellular to periplasm) | L-Prolinylglycine [extracellular space] <-> L-Prolinylglycine [periplasm] | several | - | A6B44_RS02545 [WP_090921729_1] | -
L-proline transport via diffusion (extracellular to periplasm) | L-Proline [extracellular space] <-> L-Proline [periplasm] | several | - | A6B44_RS02545 [WP_090921729_1] | -
Putrescine transport via diffusion (extracellular to periplasm) | Putrescine [extracellular space] <-> Putrescine [periplasm] | several | - | A6B44_RS02545 [WP_090921729_1] | -
Pyruvate transport via diffusion (extracellular to periplasm) | Pyruvate [extracellular space] <-> Pyruvate [periplasm] | several | - | A6B44_RS02545 [WP_090921729_1] or A6B44_RS06970 [WP_090922798_1] | -
Raffinose transport transport via diffusion extracellular to periplasm | Raffinose [extracellular space] <-> Raffinose [periplasm] | several | - | mak [WP_090920727_1] | -
Ribose transport via diffusion (extracellular to periplasm) | D-Ribose [extracellular space] <-> D-Ribose [periplasm] | several | - | A6B44_RS02545 [WP_090921729_1] | -
Salicin transport transport via diffusion extracellular to periplasm | Salicin [extracellular space] <-> Salicin [periplasm] | several | - | mak [WP_090920727_1] | -
L-serine transport via diffusion (extracellular to periplasm) | L-Serine [extracellular space] <-> L-Serine [periplasm] | several | - | A6B44_RS02545 [WP_090921729_1] | -
Sulfite transport via diffusion (extracellular to periplasm) | Sulfite [extracellular space] <-> Sulfite [periplasm] | several | - | A6B44_RS02545 [WP_090921729_1] or A6B44_RS06970 [WP_090922798_1] | -
Sulfate transport via diffusion (extracellular to periplasm) | Sulfate [extracellular space] <-> Sulfate [periplasm] | several | - | A6B44_RS02545 [WP_090921729_1] or A6B44_RS06970 [WP_090922798_1] | -
Spermidine transport via diffusion (extracellular to periplasm) | Spermidine [extracellular space] <-> Spermidine [periplasm] | several | - | A6B44_RS02545 [WP_090921729_1] | -
Succinate transport via diffusion (extracellular to periplasm) | Succinate [extracellular space] <-> Succinate [periplasm] | several | - | A6B44_RS02545 [WP_090921729_1] | -
Thiocyanate transport via diffusion (extracellular to periplasm) | Thiocyanate [extracellular space] <-> Thiocyanate [periplasm] | several | - | A6B44_RS02545 [WP_090921729_1] | -
Tetrathionate transport via diffusion extracellular to periplasm | Tetrathionate [extracellular space] <-> Tetrathionate [periplasm] | several | - | mak [WP_090920727_1] | -
Thymidine transport via diffusion (extracellular to periplasm) | Thymidine [extracellular space] <-> Thymidine [periplasm] | several | - | A6B44_RS02545 [WP_090921729_1] | -
Thiamine transport via diffusion (extracellular to periplasm) | Thiamin [extracellular space] <-> Thiamin [periplasm] | several | - | A6B44_RS02545 [WP_090921729_1] | -
L-threonine transport via diffusion (extracellular to periplasm) | L-Threonine [extracellular space] <-> L-Threonine [periplasm] | several | - | A6B44_RS02545 [WP_090921729_1] | -
Trimethylamine N-oxide transport via diffusion (extracellular to periplasm) | Trimethylamine N-oxide [extracellular space] <-> Trimethylamine N-oxide [periplasm] | several | - | A6B44_RS02545 [WP_090921729_1] | -
Trimethylamine transport via diffusion (extracellular to periplasm) | Trimethylamine [extracellular space] <-> Trimethylamine [periplasm] | several | - | A6B44_RS02545 [WP_090921729_1] | -
Trehalose transport via diffusion (extracellular to periplasm) | Trehalose [extracellular space] <-> Trehalose [periplasm] | several | - | A6B44_RS02545 [WP_090921729_1] | -
L-tryptophan transport via diffusion (extracellular to periplasm) | L-Tryptophan [extracellular space] <-> L-Tryptophan [periplasm] | several | - | A6B44_RS02545 [WP_090921729_1] | -
Thiosulfate transport via diffusion (extracellular to periplasm) | Thiosulfate [extracellular space] <-> Thiosulfate [periplasm] | several | - | A6B44_RS02545 [WP_090921729_1] or A6B44_RS06970 [WP_090922798_1] | -
L-tyrosine transport via diffusion (extracellular to periplasm) | L-Tyrosine [extracellular space] <-> L-Tyrosine [periplasm] | several | - | A6B44_RS02545 [WP_090921729_1] | -
UDP-N-acetyl-D-glucosamine transport via diffusion (extracellular to periplasm) | UDP-N-acetyl-D-glucosamine [extracellular space] <-> UDP-N-acetyl-D-glucosamine [periplasm] | several | - | A6B44_RS02545 [WP_090921729_1] | -
UDP-N-acetyl-D-galactosamine transport via diffusion (extracellular to periplasm) | UDP-N-acetyl-D-galactosamine [extracellular space] <-> UDP-N-acetyl-D-galactosamine [periplasm] | several | - | A6B44_RS02545 [WP_090921729_1] | -
UDPgalactose transport via diffusion (extracellular to periplasm) | UDPgalactose [extracellular space] <-> UDPgalactose [periplasm] | several | - | A6B44_RS02545 [WP_090921729_1] | -
UDP-D-glucuronate transport via diffusion (extracellular to periplasm) | UDP-D-glucuronate [extracellular space] <-> UDP-D-glucuronate [periplasm] | several | - | A6B44_RS02545 [WP_090921729_1] | -
UDPglucose transport via diffusion (extracellular to periplasm) | UDPglucose [extracellular space] <-> UDPglucose [periplasm] | several | - | A6B44_RS02545 [WP_090921729_1] | -
UMP transport via diffusion (extracellular to periplasm) | UMP [extracellular space] <-> UMP [periplasm] | several | - | A6B44_RS02545 [WP_090921729_1] | -
Urea transport via diffusion (extracellular to periplasm) | Urea [extracellular space] <-> Urea [periplasm] | several | - | A6B44_RS02545 [WP_090921729_1] | -
L-valine transport via diffusion (extracellular to periplasm) | L-Valine [extracellular space] <-> L-Valine [periplasm] | several | - | A6B44_RS02545 [WP_090921729_1] or A6B44_RS06970 [WP_090922798_1] | -
Xanthine transport via diffusion (extracellular to periplasm) | Xanthine [extracellular space] <-> Xanthine [periplasm] | several | - | A6B44_RS02545 [WP_090921729_1] | -
XMP transport via diffusion (extracellular to periplasm) | Xanthosine 5'-phosphate [extracellular space] <-> Xanthosine 5'-phosphate [periplasm] | several | - | A6B44_RS02545 [WP_090921729_1] | -
Xanthosine transport via diffusion (extracellular to periplasm) | Xanthosine [extracellular space] <-> Xanthosine [periplasm] | several | - | A6B44_RS02545 [WP_090921729_1] | -
L-xylulose transport via diffusion (extracellular to periplasm) | L-Xylulose [extracellular space] <-> L-Xylulose [periplasm] | several | - | A6B44_RS02545 [WP_090921729_1] | -
Zinc (Zn+2) transport via diffusion (extracellular to periplasm) | Zinc [extracellular space] <-> Zinc [periplasm] | several | - | A6B44_RS02545 [WP_090921729_1] or A6B44_RS06970 [WP_090922798_1] | -

Genes: A6B44_RS02545, mak, A6B44_RS06970, ompA